A KEGG organism pathway
Organism: Kinneretia aquatilis (Prokaryotes > Bacteria > Betaproteobacteria > Roseateles)
Genes are placed on KEGG's reference pathway by orthology. The organism may not use every step.

Reactions:
* Succinate semialdehyde => Succinate. Succinate semialdehyde + NAD+ + H2O <=> Succinate + NADH + H+ (R00713, EC 1.2.1.16). Catalysed by succinate-semialdehyde dehydrogenase / glutarate-semialdehyde dehydrogenase: K9V56_008065.
* Succinate semialdehyde => Succinate. Succinate semialdehyde + NADP+ + H2O <=> Succinate + NADPH + H+ (R00714, EC 1.2.1.16, 1.2.1.79). Catalysed by succinate-semialdehyde dehydrogenase / glutarate-semialdehyde dehydrogenase: K9V56_008065.
* L-Glutamate <=> Ammonia + 2-Oxoglutarate. L-Glutamate + NAD+ + H2O <=> 2-Oxoglutarate + Ammonia + NADH + H+ (R00243, EC 1.4.1.2, 1.4.1.3). Catalysed by glutamate dehydrogenase (NAD(P)+): K9V56_022105; glutamate dehydrogenase: K9V56_009410.
* L-Glutamate <=> Ammonia + 2-Oxoglutarate. L-Glutamate + NADP+ + H2O <=> 2-Oxoglutarate + Ammonia + NADPH + H+ (R00248, EC 1.4.1.13, 1.4.1.3). Catalysed by glutamate dehydrogenase (NAD(P)+): K9V56_022105; glutamate synthase (NADPH) large chain: K9V56_005080; glutamate synthase (NADPH) small chain: K9V56_005085.
* L-Glutamine + 2-Oxoglutarate => L-Glutamate. 2 L-Glutamate + NADP+ <=> L-Glutamine + 2-Oxoglutarate + NADPH + H+ (R00114, EC 1.4.1.13). Catalysed by glutamate synthase (NADPH) large chain: K9V56_005080; glutamate synthase (NADPH) small chain: K9V56_005085.
* L-Glutamate => L-Glutamine. ATP + L-Glutamate + Ammonia <=> ADP + Orthophosphate + L-Glutamine (R00253, EC 6.3.1.2). Catalysed by glutamine synthetase: K9V56_012720.
* L-Glutamine => Ammonia + L-Glutamate. L-Glutamine + H2O <=> L-Glutamate + Ammonia (R00256, EC 6.3.5.5). Catalysed by carbamoyl-phosphate synthase large subunit: carB (K9V56_013080); carbamoyl-phosphate synthase small subunit: carA (K9V56_013085).
* L-Glutamine => Carbamoyl phosphate. 2 ATP + L-Glutamine + HCO3- + H2O <=> 2 ADP + Orthophosphate + L-Glutamate + Carbamoyl phosphate (R00575, EC 6.3.5.5). Catalysed by carbamoyl-phosphate synthase large subunit: carB; carbamoyl-phosphate synthase small subunit: carA.
* L-Glutamine => D-Glucosamine 6-phosphate. L-Glutamine + D-Fructose 6-phosphate <=> L-Glutamate + D-Glucosamine 6-phosphate (R00768, EC 2.6.1.16). Catalysed by glutamine---fructose-6-phosphate transaminase (isomerizing): K9V56_003615, glmS (K9V56_020120).
* L-Glutamine => 5-Phosphoribosylamine. 5-Phosphoribosylamine + Diphosphate + L-Glutamate <=> L-Glutamine + 5-Phospho-alpha-D-ribose 1-diphosphate + H2O (R01072, EC 2.4.2.14). Catalysed by amidophosphoribosyltransferase: purF (K9V56_010745).
* L-Alanine <=> Pyruvate. L-Alanine + 2-Oxoglutarate <=> Pyruvate + L-Glutamate (R00258, EC 2.6.1.2). Catalysed by alanine-synthesizing transaminase: K9V56_014885.
* Pyruvate => L-Alanine. L-Alanine + NAD+ + H2O <=> Pyruvate + Ammonia + NADH + H+ (R00396, EC 1.4.1.1). Catalysed by alanine dehydrogenase: ald (K9V56_008500).
* L-Aspartate => Oxaloacetate. L-Aspartate + H2O + Oxygen <=> Oxaloacetate + Ammonia + Hydrogen peroxide (R00357, EC 1.4.3.16). Catalysed by L-aspartate oxidase: nadB (K9V56_014750).
* L-Asparagine => L-Aspartate. L-Asparagine + H2O <=> L-Aspartate + Ammonia (R00485, EC 3.5.1.1). Catalysed by L-asparaginase: K9V56_010795; L-asparaginase / beta-aspartyl-peptidase: K9V56_013720.
* L-Aspartate <=> L-Asparagine. ATP + L-Aspartate + L-Glutamine + H2O <=> AMP + Diphosphate + L-Asparagine + L-Glutamate (R00578, EC 6.3.5.4). Catalysed by asparagine synthase (glutamine-hydrolysing): K9V56_012825, K9V56_012860, asnB (K9V56_012890), asnB (K9V56_020810).
* L-Aspartate => N6-(1,2-Dicarboxyethyl)-AMP. GTP + IMP + L-Aspartate <=> GDP + Orthophosphate + N6-(1,2-Dicarboxyethyl)-AMP (R01135, EC 6.3.4.4). Catalysed by adenylosuccinate synthase: K9V56_015520.
* N6-(1,2-Dicarboxyethyl)-AMP => Fumarate. N6-(1,2-Dicarboxyethyl)-AMP <=> Fumarate + AMP (R01083, EC 4.3.2.2). Catalysed by adenylosuccinate lyase: purB (K9V56_021560).
* L-Aspartate => N-Carbamoyl-L-aspartate. Carbamoyl phosphate + L-Aspartate <=> Orthophosphate + N-Carbamoyl-L-aspartate (R01397, EC 2.1.3.2). Catalysed by aspartate carbamoyltransferase catalytic subunit: K9V56_017100.
* L-Aspartate => N-(L-Arginino)succinate. ATP + L-Citrulline + L-Aspartate <=> AMP + Diphosphate + N-(L-Arginino)succinate (R01954, EC 6.3.4.5). Catalysed by argininosuccinate synthase: argG (K9V56_013680).
* N-(L-Arginino)succinate => Fumarate. N-(L-Arginino)succinate <=> Fumarate + L-Arginine (R01086, EC 4.3.2.1). Catalysed by argininosuccinate lyase: argH (K9V56_008345).

This pathway is Alanine, aspartate and glutamate metabolism - Kinneretia aquatilis.
KEGG pathway paqa00250
Class: Metabolism > Amino acid metabolism
